Organism: Gossypium schwendimanii. Proteins placed by automatic annotation (unreviewed entries).

Member: 4-hydroxybenzoate geranyltransferase (EC 2.5.1.93). Genes: Goshw_019539 (A0A7J9LXN0)
  4-hydroxybenzoate + (2E)-geranyl diphosphate = 3-geranyl-4-hydroxybenzoate + diphosphate [RHEA:27854]
Other members. Genes: Goshw_013358 (A0A7J9L331), Goshw_013496 (A0A7J9LFI8), Goshw_029366 (A0A7J9LZQ4)

Pathway: ubiquinone biosynthesis (cofactor biosynthesis) in Gossypium schwendimanii.
